A KEGG organism pathway
Organism: Shewanella sediminis (Prokaryotes > Bacteria > other Gammaproteobacteria > Shewanella)
Derived from the reference map by orthology, which does not show that the pathway is active here.

Reaction sequence 1:
(1) D-Erythrose 4-phosphate <=> 4-Phospho-D-erythronate. D-Erythrose 4-phosphate + NAD+ + H2O <=> 4-Phospho-D-erythronate + NADH + H+ (R01825, EC 1.2.1.72). Catalysed by D-erythrose 4-phosphate dehydrogenase: Ssed_0875.
(2) 4-Phospho-D-erythronate <=> 2-Oxo-3-hydroxy-4-phosphobutanoate. 4-Phospho-D-erythronate + NAD+ <=> 2-Oxo-3-hydroxy-4-phosphobutanoate + NADH + H+ (R04210, EC 1.1.1.290). Catalysed by erythronate-4-phosphate dehydrogenase: Ssed_1649.
(3) 2-Oxo-3-hydroxy-4-phosphobutanoate <=> O-Phospho-4-hydroxy-L-threonine. O-Phospho-4-hydroxy-L-threonine + 2-Oxoglutarate <=> 2-Oxo-3-hydroxy-4-phosphobutanoate + L-Glutamate (R05085, EC 2.6.1.52). Catalysed by phosphoserine aminotransferase: Ssed_2302.
(4) O-Phospho-4-hydroxy-L-threonine => 2-Amino-3-oxo-4-phosphonooxybutyrate. O-Phospho-4-hydroxy-L-threonine + NAD+ <=> 2-Amino-3-oxo-4-phosphonooxybutyrate + NADH + H+ (R05681, EC 1.1.1.262). Catalysed by 4-hydroxythreonine-4-phosphate dehydrogenase: Ssed_0965.
(5) 2-Amino-3-oxo-4-phosphonooxybutyrate => 3-Amino-2-oxopropyl phosphate. 2-Amino-3-oxo-4-phosphonooxybutyrate <=> 3-Amino-2-oxopropyl phosphate + CO2 (R07406, EC 1.1.1.262). Catalysed by 4-hydroxythreonine-4-phosphate dehydrogenase: Ssed_0965.
(6) 3-Amino-2-oxopropyl phosphate => Pyridoxine phosphate. 3-Amino-2-oxopropyl phosphate + 1-Deoxy-D-xylulose 5-phosphate <=> Pyridoxine phosphate + Orthophosphate + 2 H2O (R05838, EC 2.6.99.2). Catalysed by pyridoxine 5-phosphate synthase: Ssed_1151.
(7) Pyridoxine phosphate => Pyridoxal phosphate. Pyridoxine phosphate + Oxygen <=> Hydrogen peroxide + Pyridoxal phosphate (R00278, EC 1.4.3.5). Catalysed by pyridoxamine 5'-phosphate oxidase: Ssed_2606.

Further reactions:
O-Phospho-4-hydroxy-L-threonine => 4-Hydroxy-L-threonine. O-Phospho-4-hydroxy-L-threonine + H2O <=> 4-Hydroxy-L-threonine + Orthophosphate (R05086, EC 4.2.3.1). Catalysed by threonine synthase: Ssed_1177.
Pyridoxine <=> Pyridoxal. Pyridoxine + Oxygen <=> Pyridoxal + Hydrogen peroxide (R01711, EC 1.4.3.5). Catalysed by pyridoxamine 5'-phosphate oxidase: Ssed_2606.
Pyridoxamine phosphate => Pyridoxal phosphate. Pyridoxamine phosphate + H2O + Oxygen <=> Pyridoxal phosphate + Ammonia + Hydrogen peroxide (R00277, EC 1.4.3.5). Catalysed by pyridoxamine 5'-phosphate oxidase: Ssed_2606.
Pyridoxamine <=> Pyridoxal. Pyridoxamine + H2O + Oxygen <=> Pyridoxal + Ammonia + Hydrogen peroxide (R01710, EC 1.4.3.5). Catalysed by pyridoxamine 5'-phosphate oxidase: Ssed_2606.

The pathway described above: Vitamin B6 metabolism - Shewanella sediminis
KEGG pathway sse00750
Class: Metabolism > Metabolism of cofactors and vitamins

Modules complete in this genome:
Pyridoxal phosphate biosynthesis, erythrose-4P => pyridoxal-P (M00124)
